Protein homeostasis > autophagy > phagophore expansion > ATG12-ATG5-ATG16 conjugation system > ATG12-conjugation E2 protein (ATG10)
Triticum aestivum, MapMan bin assignment (PLAZA 5.0)

Identifier: 19.3.3.3.4
Parent bin: Protein homeostasis > autophagy > phagophore expansion > ATG12-ATG5-ATG16 conjugation system

Genes assigned to this bin (3):
- LOC123045904 (ubiquitin-like-conjugating enzyme ATG10)
- LOC123053773 (ubiquitin-like-conjugating enzyme ATG10)
- LOC123189650 (ubiquitin-like-conjugating enzyme ATG10)
